Glycolysis in Malikia spinosa

Class: Carbohydrate degradation. Proteins placed by automatic annotation (unreviewed entries).

Sub-pathway: D-glyceraldehyde 3-phosphate and glycerone phosphate from D-glucose
Step 2 of 4: glucose-6-phosphate isomerase (EC 5.3.1.9). Genes: pgi (C6P61_14090, A0A2S9KBQ8), pgi (C6P61_04570, A0A2S9KGL0), pgi (C6P61_03650, A0A2S9KHQ1)
  alpha-D-glucose 6-phosphate = beta-D-fructose 6-phosphate [RHEA:11816]
Step 3 of 4: 6-phosphofructokinase (EC 2.7.1.11). Genes: pfkA (C6P61_01995, A0A2S9KIK8)
  beta-D-fructose 6-phosphate + ATP = beta-D-fructose 1,6-bisphosphate + ADP + H(+) [RHEA:16109]
Step 4 of 4: fructose-bisphosphate aldolase (EC 4.1.2.13). Genes: C6P61_11530 (A0A2S9KD43)
  beta-D-fructose 1,6-bisphosphate = D-glyceraldehyde 3-phosphate + dihydroxyacetone phosphate [RHEA:14729]

Sub-pathway: D-glyceraldehyde 3-phosphate from glycerone phosphate
Step 1 of 1: triose-phosphate isomerase (EC 5.3.1.1). Genes: tpiA (C6P61_08265, A0A2S9KET1)
  D-glyceraldehyde 3-phosphate = dihydroxyacetone phosphate [RHEA:18585]

Sub-pathway: pyruvate from D-glyceraldehyde 3-phosphate
Step 2 of 5: phosphoglycerate kinase (EC 2.7.2.3). Genes: pgk (C6P61_14585, A0A2S9KBF4), pgk (C6P61_04255, A0A2S9KHD4)
  (2R)-3-phosphoglycerate + ATP = (2R)-3-phospho-glyceroyl phosphate + ADP [RHEA:14801]
Step 3 of 5: phosphoglycerate mutase (2,3-diphosphoglycerate-dependent) (EC 5.4.2.11); phosphoglycerate mutase (2,3-diphosphoglycerate-independent) (EC 5.4.2.12). Genes: gpmA (C6P61_03225, A0A2S9KHM8)
  (2R)-2-phosphoglycerate = (2R)-3-phosphoglycerate [RHEA:15901]
Step 5 of 5: pyruvate kinase (EC 2.7.1.40). Genes: pyk (C6P61_11510, A0A2S9KD10)
  pyruvate + ATP = phosphoenolpyruvate + ADP + H(+) [RHEA:18157]
